MapMan bin: Carbohydrate metabolism > starch metabolism > degradation > hydrolysis and phosphorolysis > starch-debranching activities > isoamylase (ISA3)
Species: Tarenaya hassleriana
Database: MapMan bin assignment (PLAZA 5.0)
Identifier: 3.2.3.3.2.1
Parent bin: Carbohydrate metabolism > starch metabolism > degradation > hydrolysis and phosphorolysis > starch-debranching activities

Genes assigned to this bin (1):
- THA.LOC104816575
